RNA degradation - Mycoplasmopsis gallopavonis
KEGG pathway mgal03018
Organism: Mycoplasmopsis gallopavonis (Prokaryotes > Bacteria > Mycoplasmatota > Mycoplasmopsis)
Derived from the reference map by orthology, which does not show that the pathway is active here.
Class: Genetic Information Processing > Folding, sorting and degradation

Genes
  pfkA (NCTC10186_00158): 6-phosphofructokinase 1 [K00850; EC 2.7.1.11]
  eno (NCTC10186_00061): enolase 1/2/3 [K01689; EC 4.2.1.11]
  dnaK (NCTC10186_00759): molecular chaperone DnaK [K04043]
  vacB (NCTC10186_00802): ribonuclease R [K12573; EC 3.1.13.1]
